ecModel (Yeast-Species-GEMs, ec_Tetrapisispora_blattae_GEM): Glycerolipid metabolism (part 1 of 4)
Organism: Henningerozyma blattae
475 reactions and 29 genes.

reaction | equation | compartment | EC | gene rule | PMID
aldehyde dehydrogenase (2-methylbutanol, NADP) | 2-methylbutanal + H+ + NADPH -> 2-methylbutanol + NADP(+) | cytoplasm | 1.1.1.-, 1.1.1.2 | ADH7 [I2GWF4_TETBL] or YPR1 [YDR368W] or ADH6 [YMR318C] | -
aldehyde dehydrogenase (acetaldehyde, NADP) | acetaldehyde + H2O + NADP(+) -> acetate + 2 H+ + NADPH | cytoplasm | 1.2.1.4 | ALD6 [YPL061W] | -
aldehyde dehydrogenase (indole-3-acetaldehyde, NADP) | H2O + indol-3-ylacetaldehyde + NADP(+) -> 2 H+ + indole-3-acetate + NADPH | cytoplasm | 1.2.1.4 | ALD6 [YPL061W] | -
glycerol dehydrogenase (NADP-dependent) | glycerol + NADP(+) -> glycerone + H+ + NADPH | cytoplasm | 1.1.1.156 | GCY1 [I2GWE1_TETBL] | -
dihydroxyacetone kinase | ATP + glycerone -> ADP + dihydroxyacetone phosphate + H+ | cytoplasm | 2.7.1.28, 2.7.1.29 | DAK2 [I2GZA6_TETBL] or DAK1 [YML070W] | -
aldehyde dehydrogenase (2-phenylethanol, NADP) | H+ + NADPH + phenylacetaldehyde -> 2-phenylethanol + NADP(+) | cytoplasm | 1.1.1.2 | ADH7 [I2GWF4_TETBL] or ADH6 [YMR318C] | -
aldehyde dehydrogenase (acetylaldehyde, NAD) | acetaldehyde + H2O + NAD -> acetate + 2 H+ + NADH | mitochondrion | 1.2.1.5 | ALD4 [YOR374W] | -
aldehyde dehydrogenase (acetylaldehyde, NADP) | acetaldehyde + H2O + NADP(+) -> acetate + 2 H+ + NADPH | mitochondrion | 1.2.1.5 | ALD5 [I2H5S2_TETBL] or ALD4 [YOR374W] | -
aldehyde dehydrogenase (indole-3-acetaldehyde, NAD) | H2O + indol-3-ylacetaldehyde + NAD -> 2 H+ + indole-3-acetate + NADH | mitochondrion | 1.2.1.5 | ALD4 [YOR374W] | -
aldehyde dehydrogenase (indole-3-acetaldehyde, NADP) | H2O + indol-3-ylacetaldehyde + NADP(+) -> 2 H+ + indole-3-acetate + NADPH | mitochondrion | 1.2.1.5 | ALD5 [I2H5S2_TETBL] or ALD4 [YOR374W] | -
aldehyde dehydrogenase (isoamyl alcohol, NADP) | 3-methylbutanal + H+ + NADPH -> isoamylol + NADP(+) | cytoplasm | 1.1.1.2 | ADH7 [I2GWF4_TETBL] or ADH6 [YMR318C] | -
aldehyde dehydrogenase (isobutyl alcohol, NADP) | H+ + isobutyraldehyde + NADPH -> isobutanol + NADP(+) | cytoplasm | 1.1.1.2 | ADH7 [I2GWF4_TETBL] or ADH6 [YMR318C] | -
Aminobutyraldehyde dehydrogenase | 4-aminobutanal + H2O + NAD -> gamma-aminobutyrate + 2 H+ + NADH | mitochondrion | 1.2.1.5 | ALD4 [YOR374W] | -
glycerol-3-phosphate acyltransferase (16:0), ER membrane | palmitoyl-CoA + glycerol 3-phosphate -> CoA + 1-acyl-sn-glycerol 3-phosphate (16:0) | endoplasmic reticulum membrane | 2.3.1.15, 2.3.1.42 | SCT1 [I2H9N7_TETBL] or GPT2 [YKR067W] | -
1-acyl-sn-glycerol-3-phosphate acyltransferase (1-16:0, 2-16:1), ER membrane | palmitoleoyl-CoA(4-) + 1-acyl-sn-glycerol 3-phosphate (16:0) -> CoA + phosphatidate (1-16:0, 2-16:1) | endoplasmic reticulum membrane | 2.3.1.23, 2.3.1.51 | ALE1 [I2GX99_TETBL] | -
PA phosphatase (1-16:0, 2-16:1), ER membrane | H2O + phosphatidate (1-16:0, 2-16:1) -> phosphate + diglyceride (1-16:0, 2-16:1) | endoplasmic reticulum membrane | 3.1.3.4 | PAH1 [I2GZJ2_TETBL] | -
diacylglycerol acyltransferase (1-16:0, 2-16:1, 3-16:0), ER membrane | palmitoyl-CoA + diglyceride (1-16:0, 2-16:1) -> CoA + triglyceride (1-16:0, 2-16:1, 3-16:0) | endoplasmic reticulum membrane | 2.3.1.20, 2.3.1.22, 2.3.1.26 | ARE1 [YCR048W] or ARE2 [I2H6D1_TETBL] or DGA1 [I2H0U8_TETBL] | -
diacylglycerol acyltransferase (1-16:0, 2-16:1, 3-16:1), ER membrane | palmitoleoyl-CoA(4-) + diglyceride (1-16:0, 2-16:1) -> CoA + triglyceride (1-16:0, 2-16:1, 3-16:1) | endoplasmic reticulum membrane | 2.3.1.20, 2.3.1.22, 2.3.1.26 | ARE1 [YCR048W] or ARE2 [I2H6D1_TETBL] or DGA1 [I2H0U8_TETBL] | -
PE (1-16:0, 2-16:1) diacylglycerol (1-16:0, 2-16:1) acyltransferase, ER membrane (reversible) | triglyceride (1-16:0, 2-16:1, 3-16:1) + 1-acylglycerophosphoethanolamine (16:0) -> diglyceride (1-16:0, 2-16:1) + phosphatidylethanolamine (1-16:0, 2-16:1) | endoplasmic reticulum membrane | 2.3.1.158 | LRO1 [I2GV90_TETBL] | -
diacylglycerol acyltransferase (1-16:0, 2-16:1, 3-18:0), ER membrane | stearoyl-CoA + diglyceride (1-16:0, 2-16:1) -> CoA + triglyceride (1-16:0, 2-16:1, 3-18:0) | endoplasmic reticulum membrane | 2.3.1.20, 2.3.1.22, 2.3.1.26 | ARE1 [YCR048W] or ARE2 [I2H6D1_TETBL] or DGA1 [I2H0U8_TETBL] | -
diacylglycerol acyltransferase (1-16:0, 2-16:1, 3-18:1), ER membrane | oleoyl-CoA + diglyceride (1-16:0, 2-16:1) -> CoA + triglyceride (1-16:0, 2-16:1, 3-18:1) | endoplasmic reticulum membrane | 2.3.1.20, 2.3.1.22, 2.3.1.26 | ARE1 [YCR048W] or ARE2 [I2H6D1_TETBL] or DGA1 [I2H0U8_TETBL] | -
PE (1-16:0, 2-18:1) diacylglycerol (1-16:0, 2-16:1) acyltransferase, ER membrane (reversible) | triglyceride (1-16:0, 2-16:1, 3-18:1) + 1-acylglycerophosphoethanolamine (16:0) -> diglyceride (1-16:0, 2-16:1) + phosphatidylethanolamine (1-16:0, 2-18:1) | endoplasmic reticulum membrane | 2.3.1.158 | LRO1 [I2GV90_TETBL] | -
PE (1-16:0, 2-16:1) diacylglycerol (1-16:0, 2-16:1) acyltransferase, ER membrane | diglyceride (1-16:0, 2-16:1) + phosphatidylethanolamine (1-16:0, 2-16:1) -> triglyceride (1-16:0, 2-16:1, 3-16:1) + 1-acylglycerophosphoethanolamine (16:0) | endoplasmic reticulum membrane | 2.3.1.158 | LRO1 [I2GV90_TETBL] | -
PE (1-16:1, 2-16:1) diacylglycerol (1-16:0, 2-16:1) acyltransferase, ER membrane (reversible) | triglyceride (1-16:0, 2-16:1, 3-16:1) + 1-acylglycerophosphoethanolamine (16:1) -> diglyceride (1-16:0, 2-16:1) + phosphatidylethanolamine (1-16:1, 2-16:1) | endoplasmic reticulum membrane | 2.3.1.158 | LRO1 [I2GV90_TETBL] | -
PE (1-16:1, 2-16:1) diacylglycerol (1-16:0, 2-16:1) acyltransferase, ER membrane | diglyceride (1-16:0, 2-16:1) + phosphatidylethanolamine (1-16:1, 2-16:1) -> triglyceride (1-16:0, 2-16:1, 3-16:1) + 1-acylglycerophosphoethanolamine (16:1) | endoplasmic reticulum membrane | 2.3.1.158 | LRO1 [I2GV90_TETBL] | -
PE (1-18:0, 2-16:1) diacylglycerol (1-16:0, 2-16:1) acyltransferase, ER membrane (reversible) | triglyceride (1-16:0, 2-16:1, 3-16:1) + 1-acylglycerophosphoethanolamine (18:0) -> diglyceride (1-16:0, 2-16:1) + phosphatidylethanolamine (1-18:0, 2-16:1) | endoplasmic reticulum membrane | 2.3.1.158 | LRO1 [I2GV90_TETBL] | -
PE (1-18:0, 2-16:1) diacylglycerol (1-16:0, 2-16:1) acyltransferase, ER membrane | diglyceride (1-16:0, 2-16:1) + phosphatidylethanolamine (1-18:0, 2-16:1) -> triglyceride (1-16:0, 2-16:1, 3-16:1) + 1-acylglycerophosphoethanolamine (18:0) | endoplasmic reticulum membrane | 2.3.1.158 | LRO1 [I2GV90_TETBL] | -
PE (1-18:1, 2-16:1) diacylglycerol (1-16:0, 2-16:1) acyltransferase, ER membrane (reversible) | triglyceride (1-16:0, 2-16:1, 3-16:1) + 1-acylglycerophosphoethanolamine (18:1) -> diglyceride (1-16:0, 2-16:1) + phosphatidylethanolamine (1-18:1, 2-16:1) | endoplasmic reticulum membrane | 2.3.1.158 | LRO1 [I2GV90_TETBL] | -
PE (1-18:1, 2-16:1) diacylglycerol (1-16:0, 2-16:1) acyltransferase, ER membrane | diglyceride (1-16:0, 2-16:1) + phosphatidylethanolamine (1-18:1, 2-16:1) -> triglyceride (1-16:0, 2-16:1, 3-16:1) + 1-acylglycerophosphoethanolamine (18:1) | endoplasmic reticulum membrane | 2.3.1.158 | LRO1 [I2GV90_TETBL] | -
PC (1-16:0, 2-16:1) diacylglycerol (1-16:0, 2-16:1) acyltransferase, ER membrane (reversible) | triglyceride (1-16:0, 2-16:1, 3-16:1) + 1-acylglycerophosphocholine (16:0) -> diglyceride (1-16:0, 2-16:1) + phosphatidylcholine (1-16:0, 2-16:1) | endoplasmic reticulum membrane | 2.3.1.158 | LRO1 [I2GV90_TETBL] | -
PE (1-16:0, 2-18:1) diacylglycerol (1-16:0, 2-16:1) acyltransferase, ER membrane | diglyceride (1-16:0, 2-16:1) + phosphatidylethanolamine (1-16:0, 2-18:1) -> triglyceride (1-16:0, 2-16:1, 3-18:1) + 1-acylglycerophosphoethanolamine (16:0) | endoplasmic reticulum membrane | 2.3.1.158 | LRO1 [I2GV90_TETBL] | -
PE (1-16:1, 2-18:1) diacylglycerol (1-16:0, 2-16:1) acyltransferase, ER membrane (reversible) | triglyceride (1-16:0, 2-16:1, 3-18:1) + 1-acylglycerophosphoethanolamine (16:1) -> diglyceride (1-16:0, 2-16:1) + phosphatidylethanolamine (1-16:1, 2-18:1) | endoplasmic reticulum membrane | 2.3.1.158 | LRO1 [I2GV90_TETBL] | -
PE (1-16:1, 2-18:1) diacylglycerol (1-16:0, 2-16:1) acyltransferase, ER membrane | diglyceride (1-16:0, 2-16:1) + phosphatidylethanolamine (1-16:1, 2-18:1) -> triglyceride (1-16:0, 2-16:1, 3-18:1) + 1-acylglycerophosphoethanolamine (16:1) | endoplasmic reticulum membrane | 2.3.1.158 | LRO1 [I2GV90_TETBL] | -
PE (1-18:0, 2-18:1) diacylglycerol (1-16:0, 2-16:1) acyltransferase, ER membrane (reversible) | triglyceride (1-16:0, 2-16:1, 3-18:1) + 1-acylglycerophosphoethanolamine (18:0) -> diglyceride (1-16:0, 2-16:1) + phosphatidylethanolamine (1-18:0, 2-18:1) | endoplasmic reticulum membrane | 2.3.1.158 | LRO1 [I2GV90_TETBL] | -
PE (1-18:0, 2-18:1) diacylglycerol (1-16:0, 2-16:1) acyltransferase, ER membrane | diglyceride (1-16:0, 2-16:1) + phosphatidylethanolamine (1-18:0, 2-18:1) -> triglyceride (1-16:0, 2-16:1, 3-18:1) + 1-acylglycerophosphoethanolamine (18:0) | endoplasmic reticulum membrane | 2.3.1.158 | LRO1 [I2GV90_TETBL] | -
PE (1-18:1, 2-18:1) diacylglycerol (1-16:0, 2-16:1) acyltransferase, ER membrane (reversible) | triglyceride (1-16:0, 2-16:1, 3-18:1) + 1-acylglycerophosphoethanolamine (18:1) -> diglyceride (1-16:0, 2-16:1) + phosphatidylethanolamine (1-18:1, 2-18:1) | endoplasmic reticulum membrane | 2.3.1.158 | LRO1 [I2GV90_TETBL] | -
PE (1-18:1, 2-18:1) diacylglycerol (1-16:0, 2-16:1) acyltransferase, ER membrane | diglyceride (1-16:0, 2-16:1) + phosphatidylethanolamine (1-18:1, 2-18:1) -> triglyceride (1-16:0, 2-16:1, 3-18:1) + 1-acylglycerophosphoethanolamine (18:1) | endoplasmic reticulum membrane | 2.3.1.158 | LRO1 [I2GV90_TETBL] | -
PC (1-16:0, 2-18:1) diacylglycerol (1-16:0, 2-16:1) acyltransferase, ER membrane (reversible) | triglyceride (1-16:0, 2-16:1, 3-18:1) + 1-acylglycerophosphocholine (16:0) -> diglyceride (1-16:0, 2-16:1) + phosphatidylcholine (1-16:0, 2-18:1) | endoplasmic reticulum membrane | 2.3.1.158 | LRO1 [I2GV90_TETBL] | -
PC (1-16:0, 2-16:1) diacylglycerol (1-16:0, 2-16:1) acyltransferase, ER membrane | diglyceride (1-16:0, 2-16:1) + phosphatidylcholine (1-16:0, 2-16:1) -> triglyceride (1-16:0, 2-16:1, 3-16:1) + 1-acylglycerophosphocholine (16:0) | endoplasmic reticulum membrane | 2.3.1.158 | LRO1 [I2GV90_TETBL] | -
PC (1-16:1, 2-16:1) diacylglycerol (1-16:0, 2-16:1) acyltransferase, ER membrane (reversible) | triglyceride (1-16:0, 2-16:1, 3-16:1) + 1-acylglycerophosphocholine (16:1) -> diglyceride (1-16:0, 2-16:1) + phosphatidylcholine (1-16:1, 2-16:1) | endoplasmic reticulum membrane | 2.3.1.158 | LRO1 [I2GV90_TETBL] | -
PC (1-16:1, 2-16:1) diacylglycerol (1-16:0, 2-16:1) acyltransferase, ER membrane | diglyceride (1-16:0, 2-16:1) + phosphatidylcholine (1-16:1, 2-16:1) -> triglyceride (1-16:0, 2-16:1, 3-16:1) + 1-acylglycerophosphocholine (16:1) | endoplasmic reticulum membrane | 2.3.1.158 | LRO1 [I2GV90_TETBL] | -
PC (1-18:0, 2-16:1) diacylglycerol (1-16:0, 2-16:1) acyltransferase, ER membrane (reversible) | triglyceride (1-16:0, 2-16:1, 3-16:1) + 1-acylglycerophosphocholine (18:0) -> diglyceride (1-16:0, 2-16:1) + phosphatidylcholine (1-18:0, 2-16:1) | endoplasmic reticulum membrane | 2.3.1.158 | LRO1 [I2GV90_TETBL] | -
PC (1-18:0, 2-16:1) diacylglycerol (1-16:0, 2-16:1) acyltransferase, ER membrane | diglyceride (1-16:0, 2-16:1) + phosphatidylcholine (1-18:0, 2-16:1) -> triglyceride (1-16:0, 2-16:1, 3-16:1) + 1-acylglycerophosphocholine (18:0) | endoplasmic reticulum membrane | 2.3.1.158 | LRO1 [I2GV90_TETBL] | -
PC (1-18:1, 2-16:1) diacylglycerol (1-16:0, 2-16:1) acyltransferase, ER membrane (reversible) | triglyceride (1-16:0, 2-16:1, 3-16:1) + 1-acylglycerophosphocholine (18:1) -> diglyceride (1-16:0, 2-16:1) + phosphatidylcholine (1-18:1, 2-16:1) | endoplasmic reticulum membrane | 2.3.1.158 | LRO1 [I2GV90_TETBL] | -
PC (1-18:1, 2-16:1) diacylglycerol (1-16:0, 2-16:1) acyltransferase, ER membrane | diglyceride (1-16:0, 2-16:1) + phosphatidylcholine (1-18:1, 2-16:1) -> triglyceride (1-16:0, 2-16:1, 3-16:1) + 1-acylglycerophosphocholine (18:1) | endoplasmic reticulum membrane | 2.3.1.158 | LRO1 [I2GV90_TETBL] | -
PC (1-18:1, 2-18:1) diacylglycerol (1-16:0, 2-16:1) acyltransferase, ER membrane (reversible) | triglyceride (1-16:0, 2-16:1, 3-18:1) + 1-acylglycerophosphocholine (18:1) -> diglyceride (1-16:0, 2-16:1) + phosphatidylcholine (1-18:1, 2-18:1) | endoplasmic reticulum membrane | 2.3.1.158 | LRO1 [I2GV90_TETBL] | -
PC (1-16:0, 2-18:1) diacylglycerol (1-16:0, 2-16:1) acyltransferase, ER membrane | diglyceride (1-16:0, 2-16:1) + phosphatidylcholine (1-16:0, 2-18:1) -> triglyceride (1-16:0, 2-16:1, 3-18:1) + 1-acylglycerophosphocholine (16:0) | endoplasmic reticulum membrane | 2.3.1.158 | LRO1 [I2GV90_TETBL] | -
PC (1-16:1, 2-18:1) diacylglycerol (1-16:0, 2-16:1) acyltransferase, ER membrane (reversible) | triglyceride (1-16:0, 2-16:1, 3-18:1) + 1-acylglycerophosphocholine (16:1) -> diglyceride (1-16:0, 2-16:1) + phosphatidylcholine (1-16:1, 2-18:1) | endoplasmic reticulum membrane | 2.3.1.158 | LRO1 [I2GV90_TETBL] | -
PC (1-16:1, 2-18:1) diacylglycerol (1-16:0, 2-16:1) acyltransferase, ER membrane | diglyceride (1-16:0, 2-16:1) + phosphatidylcholine (1-16:1, 2-18:1) -> triglyceride (1-16:0, 2-16:1, 3-18:1) + 1-acylglycerophosphocholine (16:1) | endoplasmic reticulum membrane | 2.3.1.158 | LRO1 [I2GV90_TETBL] | -
PC (1-18:0, 2-18:1) diacylglycerol (1-16:0, 2-16:1) acyltransferase, ER membrane (reversible) | triglyceride (1-16:0, 2-16:1, 3-18:1) + 1-acylglycerophosphocholine (18:0) -> diglyceride (1-16:0, 2-16:1) + phosphatidylcholine (1-18:0, 2-18:1) | endoplasmic reticulum membrane | 2.3.1.158 | LRO1 [I2GV90_TETBL] | -
PC (1-18:0, 2-18:1) diacylglycerol (1-16:0, 2-16:1) acyltransferase, ER membrane | diglyceride (1-16:0, 2-16:1) + phosphatidylcholine (1-18:0, 2-18:1) -> triglyceride (1-16:0, 2-16:1, 3-18:1) + 1-acylglycerophosphocholine (18:0) | endoplasmic reticulum membrane | 2.3.1.158 | LRO1 [I2GV90_TETBL] | -
PC (1-18:0, 2-16:1) diacylglycerol (1-16:1, 2-16:1) acyltransferase, ER membrane (reversible) | triglyceride (1-16:1, 2-16:1, 3-16:1) + 1-acylglycerophosphocholine (18:0) -> diglyceride (1-16:1, 2-16:1) + phosphatidylcholine (1-18:0, 2-16:1) | endoplasmic reticulum membrane | 2.3.1.158 | LRO1 [I2GV90_TETBL] | -
diacylglycerol acyltransferase (1-16:1, 2-16:1, 3-16:0), ER membrane | palmitoyl-CoA + diglyceride (1-16:1, 2-16:1) -> CoA + triglyceride (1-16:1, 2-16:1, 3-16:0) | endoplasmic reticulum membrane | 2.3.1.20, 2.3.1.22, 2.3.1.26 | ARE1 [YCR048W] or ARE2 [I2H6D1_TETBL] or DGA1 [I2H0U8_TETBL] | -
diacylglycerol acyltransferase (1-16:1, 2-16:1, 3-16:1), ER membrane | palmitoleoyl-CoA(4-) + diglyceride (1-16:1, 2-16:1) -> CoA + triglyceride (1-16:1, 2-16:1, 3-16:1) | endoplasmic reticulum membrane | 2.3.1.20, 2.3.1.22, 2.3.1.26 | ARE1 [YCR048W] or ARE2 [I2H6D1_TETBL] or DGA1 [I2H0U8_TETBL] | -
PE (1-16:0, 2-16:1) diacylglycerol (1-16:1, 2-16:1) acyltransferase, ER membrane (reversible) | triglyceride (1-16:1, 2-16:1, 3-16:1) + 1-acylglycerophosphoethanolamine (16:0) -> diglyceride (1-16:1, 2-16:1) + phosphatidylethanolamine (1-16:0, 2-16:1) | endoplasmic reticulum membrane | 2.3.1.158 | LRO1 [I2GV90_TETBL] | -
diacylglycerol acyltransferase (1-16:1, 2-16:1, 3-18:0), ER membrane | stearoyl-CoA + diglyceride (1-16:1, 2-16:1) -> CoA + triglyceride (1-16:1, 2-16:1, 3-18:0) | endoplasmic reticulum membrane | 2.3.1.20, 2.3.1.22, 2.3.1.26 | ARE1 [YCR048W] or ARE2 [I2H6D1_TETBL] or DGA1 [I2H0U8_TETBL] | -
diacylglycerol acyltransferase (1-16:1, 2-16:1, 3-18:1), ER membrane | oleoyl-CoA + diglyceride (1-16:1, 2-16:1) -> CoA + triglyceride (1-16:1, 2-16:1, 3-18:1) | endoplasmic reticulum membrane | 2.3.1.20, 2.3.1.22, 2.3.1.26 | ARE1 [YCR048W] or ARE2 [I2H6D1_TETBL] or DGA1 [I2H0U8_TETBL] | -
PE (1-16:0, 2-18:1) diacylglycerol (1-16:1, 2-16:1) acyltransferase, ER membrane (reversible) | triglyceride (1-16:1, 2-16:1, 3-18:1) + 1-acylglycerophosphoethanolamine (16:0) -> diglyceride (1-16:1, 2-16:1) + phosphatidylethanolamine (1-16:0, 2-18:1) | endoplasmic reticulum membrane | 2.3.1.158 | LRO1 [I2GV90_TETBL] | -
PE (1-16:0, 2-16:1) diacylglycerol (1-16:1, 2-16:1) acyltransferase, ER membrane | diglyceride (1-16:1, 2-16:1) + phosphatidylethanolamine (1-16:0, 2-16:1) -> triglyceride (1-16:1, 2-16:1, 3-16:1) + 1-acylglycerophosphoethanolamine (16:0) | endoplasmic reticulum membrane | 2.3.1.158 | LRO1 [I2GV90_TETBL] | -
PE (1-16:1, 2-16:1) diacylglycerol (1-16:1, 2-16:1) acyltransferase, ER membrane (reversible) | triglyceride (1-16:1, 2-16:1, 3-16:1) + 1-acylglycerophosphoethanolamine (16:1) -> diglyceride (1-16:1, 2-16:1) + phosphatidylethanolamine (1-16:1, 2-16:1) | endoplasmic reticulum membrane | 2.3.1.158 | LRO1 [I2GV90_TETBL] | -
PE (1-16:1, 2-16:1) diacylglycerol (1-16:1, 2-16:1) acyltransferase, ER membrane | diglyceride (1-16:1, 2-16:1) + phosphatidylethanolamine (1-16:1, 2-16:1) -> triglyceride (1-16:1, 2-16:1, 3-16:1) + 1-acylglycerophosphoethanolamine (16:1) | endoplasmic reticulum membrane | 2.3.1.158 | LRO1 [I2GV90_TETBL] | -
PE (1-18:0, 2-16:1) diacylglycerol (1-16:1, 2-16:1) acyltransferase, ER membrane (reversible) | triglyceride (1-16:1, 2-16:1, 3-16:1) + 1-acylglycerophosphoethanolamine (18:0) -> diglyceride (1-16:1, 2-16:1) + phosphatidylethanolamine (1-18:0, 2-16:1) | endoplasmic reticulum membrane | 2.3.1.158 | LRO1 [I2GV90_TETBL] | -
PE (1-18:0, 2-16:1) diacylglycerol (1-16:1, 2-16:1) acyltransferase, ER membrane | diglyceride (1-16:1, 2-16:1) + phosphatidylethanolamine (1-18:0, 2-16:1) -> triglyceride (1-16:1, 2-16:1, 3-16:1) + 1-acylglycerophosphoethanolamine (18:0) | endoplasmic reticulum membrane | 2.3.1.158 | LRO1 [I2GV90_TETBL] | -
PE (1-18:1, 2-16:1) diacylglycerol (1-16:1, 2-16:1) acyltransferase, ER membrane (reversible) | triglyceride (1-16:1, 2-16:1, 3-16:1) + 1-acylglycerophosphoethanolamine (18:1) -> diglyceride (1-16:1, 2-16:1) + phosphatidylethanolamine (1-18:1, 2-16:1) | endoplasmic reticulum membrane | 2.3.1.158 | LRO1 [I2GV90_TETBL] | -
PE (1-18:1, 2-16:1) diacylglycerol (1-16:1, 2-16:1) acyltransferase, ER membrane | diglyceride (1-16:1, 2-16:1) + phosphatidylethanolamine (1-18:1, 2-16:1) -> triglyceride (1-16:1, 2-16:1, 3-16:1) + 1-acylglycerophosphoethanolamine (18:1) | endoplasmic reticulum membrane | 2.3.1.158 | LRO1 [I2GV90_TETBL] | -
PC (1-16:0, 2-16:1) diacylglycerol (1-16:1, 2-16:1) acyltransferase, ER membrane (reversible) | triglyceride (1-16:1, 2-16:1, 3-16:1) + 1-acylglycerophosphocholine (16:0) -> diglyceride (1-16:1, 2-16:1) + phosphatidylcholine (1-16:0, 2-16:1) | endoplasmic reticulum membrane | 2.3.1.158 | LRO1 [I2GV90_TETBL] | -
PE (1-16:0, 2-18:1) diacylglycerol (1-16:1, 2-16:1) acyltransferase, ER membrane | diglyceride (1-16:1, 2-16:1) + phosphatidylethanolamine (1-16:0, 2-18:1) -> triglyceride (1-16:1, 2-16:1, 3-18:1) + 1-acylglycerophosphoethanolamine (16:0) | endoplasmic reticulum membrane | 2.3.1.158 | LRO1 [I2GV90_TETBL] | -
PE (1-16:1, 2-18:1) diacylglycerol (1-16:1, 2-16:1) acyltransferase, ER membrane (reversible) | triglyceride (1-16:1, 2-16:1, 3-18:1) + 1-acylglycerophosphoethanolamine (16:1) -> diglyceride (1-16:1, 2-16:1) + phosphatidylethanolamine (1-16:1, 2-18:1) | endoplasmic reticulum membrane | 2.3.1.158 | LRO1 [I2GV90_TETBL] | -
PE (1-16:1, 2-18:1) diacylglycerol (1-16:1, 2-16:1) acyltransferase, ER membrane | diglyceride (1-16:1, 2-16:1) + phosphatidylethanolamine (1-16:1, 2-18:1) -> triglyceride (1-16:1, 2-16:1, 3-18:1) + 1-acylglycerophosphoethanolamine (16:1) | endoplasmic reticulum membrane | 2.3.1.158 | LRO1 [I2GV90_TETBL] | -
PE (1-18:0, 2-18:1) diacylglycerol (1-16:1, 2-16:1) acyltransferase, ER membrane (reversible) | triglyceride (1-16:1, 2-16:1, 3-18:1) + 1-acylglycerophosphoethanolamine (18:0) -> diglyceride (1-16:1, 2-16:1) + phosphatidylethanolamine (1-18:0, 2-18:1) | endoplasmic reticulum membrane | 2.3.1.158 | LRO1 [I2GV90_TETBL] | -
PE (1-18:0, 2-18:1) diacylglycerol (1-16:1, 2-16:1) acyltransferase, ER membrane | diglyceride (1-16:1, 2-16:1) + phosphatidylethanolamine (1-18:0, 2-18:1) -> triglyceride (1-16:1, 2-16:1, 3-18:1) + 1-acylglycerophosphoethanolamine (18:0) | endoplasmic reticulum membrane | 2.3.1.158 | LRO1 [I2GV90_TETBL] | -
PE (1-18:1, 2-18:1) diacylglycerol (1-16:1, 2-16:1) acyltransferase, ER membrane (reversible) | triglyceride (1-16:1, 2-16:1, 3-18:1) + 1-acylglycerophosphoethanolamine (18:1) -> diglyceride (1-16:1, 2-16:1) + phosphatidylethanolamine (1-18:1, 2-18:1) | endoplasmic reticulum membrane | 2.3.1.158 | LRO1 [I2GV90_TETBL] | -
PE (1-18:1, 2-18:1) diacylglycerol (1-16:1, 2-16:1) acyltransferase, ER membrane | diglyceride (1-16:1, 2-16:1) + phosphatidylethanolamine (1-18:1, 2-18:1) -> triglyceride (1-16:1, 2-16:1, 3-18:1) + 1-acylglycerophosphoethanolamine (18:1) | endoplasmic reticulum membrane | 2.3.1.158 | LRO1 [I2GV90_TETBL] | -
PC (1-16:0, 2-18:1) diacylglycerol (1-16:1, 2-16:1) acyltransferase, ER membrane (reversible) | triglyceride (1-16:1, 2-16:1, 3-18:1) + 1-acylglycerophosphocholine (16:0) -> diglyceride (1-16:1, 2-16:1) + phosphatidylcholine (1-16:0, 2-18:1) | endoplasmic reticulum membrane | 2.3.1.158 | LRO1 [I2GV90_TETBL] | -
PC (1-16:0, 2-16:1) diacylglycerol (1-16:1, 2-16:1) acyltransferase, ER membrane | diglyceride (1-16:1, 2-16:1) + phosphatidylcholine (1-16:0, 2-16:1) -> triglyceride (1-16:1, 2-16:1, 3-16:1) + 1-acylglycerophosphocholine (16:0) | endoplasmic reticulum membrane | 2.3.1.158 | LRO1 [I2GV90_TETBL] | -
PC (1-16:1, 2-16:1) diacylglycerol (1-16:1, 2-16:1) acyltransferase, ER membrane (reversible) | triglyceride (1-16:1, 2-16:1, 3-16:1) + 1-acylglycerophosphocholine (16:1) -> diglyceride (1-16:1, 2-16:1) + phosphatidylcholine (1-16:1, 2-16:1) | endoplasmic reticulum membrane | 2.3.1.158 | LRO1 [I2GV90_TETBL] | -
PC (1-16:1, 2-16:1) diacylglycerol (1-16:1, 2-16:1) acyltransferase, ER membrane | diglyceride (1-16:1, 2-16:1) + phosphatidylcholine (1-16:1, 2-16:1) -> triglyceride (1-16:1, 2-16:1, 3-16:1) + 1-acylglycerophosphocholine (16:1) | endoplasmic reticulum membrane | 2.3.1.158 | LRO1 [I2GV90_TETBL] | -
PC (1-18:1, 2-16:1) diacylglycerol (1-16:1, 2-16:1) acyltransferase, ER membrane (reversible) | triglyceride (1-16:1, 2-16:1, 3-16:1) + 1-acylglycerophosphocholine (18:1) -> diglyceride (1-16:1, 2-16:1) + phosphatidylcholine (1-18:1, 2-16:1) | endoplasmic reticulum membrane | 2.3.1.158 | LRO1 [I2GV90_TETBL] | -
PC (1-18:0, 2-16:1) diacylglycerol (1-16:1, 2-16:1) acyltransferase, ER membrane | diglyceride (1-16:1, 2-16:1) + phosphatidylcholine (1-18:0, 2-16:1) -> triglyceride (1-16:1, 2-16:1, 3-16:1) + 1-acylglycerophosphocholine (18:0) | endoplasmic reticulum membrane | 2.3.1.158 | LRO1 [I2GV90_TETBL] | -
PC (1-18:0, 2-18:1) diacylglycerol (1-16:1, 2-16:1) acyltransferase, ER membrane (reversible) | triglyceride (1-16:1, 2-16:1, 3-18:1) + 1-acylglycerophosphocholine (18:0) -> diglyceride (1-16:1, 2-16:1) + phosphatidylcholine (1-18:0, 2-18:1) | endoplasmic reticulum membrane | 2.3.1.158 | LRO1 [I2GV90_TETBL] | -
PC (1-18:1, 2-16:1) diacylglycerol (1-16:1, 2-16:1) acyltransferase, ER membrane | diglyceride (1-16:1, 2-16:1) + phosphatidylcholine (1-18:1, 2-16:1) -> triglyceride (1-16:1, 2-16:1, 3-16:1) + 1-acylglycerophosphocholine (18:1) | endoplasmic reticulum membrane | 2.3.1.158 | LRO1 [I2GV90_TETBL] | -
PC (1-18:1, 2-18:1) diacylglycerol (1-16:1, 2-16:1) acyltransferase, ER membrane (reversible) | triglyceride (1-16:1, 2-16:1, 3-18:1) + 1-acylglycerophosphocholine (18:1) -> diglyceride (1-16:1, 2-16:1) + phosphatidylcholine (1-18:1, 2-18:1) | endoplasmic reticulum membrane | 2.3.1.158 | LRO1 [I2GV90_TETBL] | -
PC (1-16:0, 2-18:1) diacylglycerol (1-16:1, 2-16:1) acyltransferase, ER membrane | diglyceride (1-16:1, 2-16:1) + phosphatidylcholine (1-16:0, 2-18:1) -> triglyceride (1-16:1, 2-16:1, 3-18:1) + 1-acylglycerophosphocholine (16:0) | endoplasmic reticulum membrane | 2.3.1.158 | LRO1 [I2GV90_TETBL] | -
PC (1-16:1, 2-18:1) diacylglycerol (1-16:1, 2-16:1) acyltransferase, ER membrane (reversible) | triglyceride (1-16:1, 2-16:1, 3-18:1) + 1-acylglycerophosphocholine (16:1) -> diglyceride (1-16:1, 2-16:1) + phosphatidylcholine (1-16:1, 2-18:1) | endoplasmic reticulum membrane | 2.3.1.158 | LRO1 [I2GV90_TETBL] | -
PC (1-16:1, 2-18:1) diacylglycerol (1-16:1, 2-16:1) acyltransferase, ER membrane | diglyceride (1-16:1, 2-16:1) + phosphatidylcholine (1-16:1, 2-18:1) -> triglyceride (1-16:1, 2-16:1, 3-18:1) + 1-acylglycerophosphocholine (16:1) | endoplasmic reticulum membrane | 2.3.1.158 | LRO1 [I2GV90_TETBL] | -
PC (1-16:1, 2-16:1) diacylglycerol (1-18:0, 2-16:1) acyltransferase, ER membrane (reversible) | triglyceride (1-18:0, 2-16:1, 3-16:1) + 1-acylglycerophosphocholine (16:1) -> diglyceride (1-18:0, 2-16:1) + phosphatidylcholine (1-16:1, 2-16:1) | endoplasmic reticulum membrane | 2.3.1.158 | LRO1 [I2GV90_TETBL] | -
diacylglycerol acyltransferase (1-18:0, 2-16:1, 3-16:0), ER membrane | palmitoyl-CoA + diglyceride (1-18:0, 2-16:1) -> CoA + triglyceride (1-18:0, 2-16:1, 3-16:0) | endoplasmic reticulum membrane | 2.3.1.20, 2.3.1.22, 2.3.1.26 | ARE1 [YCR048W] or ARE2 [I2H6D1_TETBL] or DGA1 [I2H0U8_TETBL] | -
diacylglycerol acyltransferase (1-18:0, 2-16:1, 3-16:1), ER membrane | palmitoleoyl-CoA(4-) + diglyceride (1-18:0, 2-16:1) -> CoA + triglyceride (1-18:0, 2-16:1, 3-16:1) | endoplasmic reticulum membrane | 2.3.1.20, 2.3.1.22, 2.3.1.26 | ARE1 [YCR048W] or ARE2 [I2H6D1_TETBL] or DGA1 [I2H0U8_TETBL] | -
PE (1-16:0, 2-16:1) diacylglycerol (1-18:0, 2-16:1) acyltransferase, ER membrane (reversible) | triglyceride (1-18:0, 2-16:1, 3-16:1) + 1-acylglycerophosphoethanolamine (16:0) -> diglyceride (1-18:0, 2-16:1) + phosphatidylethanolamine (1-16:0, 2-16:1) | endoplasmic reticulum membrane | 2.3.1.158 | LRO1 [I2GV90_TETBL] | -
diacylglycerol acyltransferase (1-18:0, 2-16:1, 3-18:0), ER membrane | stearoyl-CoA + diglyceride (1-18:0, 2-16:1) -> CoA + triglyceride (1-18:0, 2-16:1, 3-18:0) | endoplasmic reticulum membrane | 2.3.1.20, 2.3.1.22, 2.3.1.26 | ARE1 [YCR048W] or ARE2 [I2H6D1_TETBL] or DGA1 [I2H0U8_TETBL] | -
diacylglycerol acyltransferase (1-18:0, 2-16:1, 3-18:1), ER membrane | oleoyl-CoA + diglyceride (1-18:0, 2-16:1) -> CoA + triglyceride (1-18:0, 2-16:1, 3-18:1) | endoplasmic reticulum membrane | 2.3.1.20, 2.3.1.22, 2.3.1.26 | ARE1 [YCR048W] or ARE2 [I2H6D1_TETBL] or DGA1 [I2H0U8_TETBL] | -
PE (1-16:0, 2-18:1) diacylglycerol (1-18:0, 2-16:1) acyltransferase, ER membrane (reversible) | triglyceride (1-18:0, 2-16:1, 3-18:1) + 1-acylglycerophosphoethanolamine (16:0) -> diglyceride (1-18:0, 2-16:1) + phosphatidylethanolamine (1-16:0, 2-18:1) | endoplasmic reticulum membrane | 2.3.1.158 | LRO1 [I2GV90_TETBL] | -
PE (1-16:0, 2-16:1) diacylglycerol (1-18:0, 2-16:1) acyltransferase, ER membrane | diglyceride (1-18:0, 2-16:1) + phosphatidylethanolamine (1-16:0, 2-16:1) -> triglyceride (1-18:0, 2-16:1, 3-16:1) + 1-acylglycerophosphoethanolamine (16:0) | endoplasmic reticulum membrane | 2.3.1.158 | LRO1 [I2GV90_TETBL] | -
PE (1-16:1, 2-16:1) diacylglycerol (1-18:0, 2-16:1) acyltransferase, ER membrane (reversible) | triglyceride (1-18:0, 2-16:1, 3-16:1) + 1-acylglycerophosphoethanolamine (16:1) -> diglyceride (1-18:0, 2-16:1) + phosphatidylethanolamine (1-16:1, 2-16:1) | endoplasmic reticulum membrane | 2.3.1.158 | LRO1 [I2GV90_TETBL] | -
PE (1-16:1, 2-16:1) diacylglycerol (1-18:0, 2-16:1) acyltransferase, ER membrane | diglyceride (1-18:0, 2-16:1) + phosphatidylethanolamine (1-16:1, 2-16:1) -> triglyceride (1-18:0, 2-16:1, 3-16:1) + 1-acylglycerophosphoethanolamine (16:1) | endoplasmic reticulum membrane | 2.3.1.158 | LRO1 [I2GV90_TETBL] | -
PE (1-18:0, 2-16:1) diacylglycerol (1-18:0, 2-16:1) acyltransferase, ER membrane (reversible) | triglyceride (1-18:0, 2-16:1, 3-16:1) + 1-acylglycerophosphoethanolamine (18:0) -> diglyceride (1-18:0, 2-16:1) + phosphatidylethanolamine (1-18:0, 2-16:1) | endoplasmic reticulum membrane | 2.3.1.158 | LRO1 [I2GV90_TETBL] | -
PE (1-18:0, 2-16:1) diacylglycerol (1-18:0, 2-16:1) acyltransferase, ER membrane | diglyceride (1-18:0, 2-16:1) + phosphatidylethanolamine (1-18:0, 2-16:1) -> triglyceride (1-18:0, 2-16:1, 3-16:1) + 1-acylglycerophosphoethanolamine (18:0) | endoplasmic reticulum membrane | 2.3.1.158 | LRO1 [I2GV90_TETBL] | -
PE (1-18:1, 2-16:1) diacylglycerol (1-18:0, 2-16:1) acyltransferase, ER membrane (reversible) | triglyceride (1-18:0, 2-16:1, 3-16:1) + 1-acylglycerophosphoethanolamine (18:1) -> diglyceride (1-18:0, 2-16:1) + phosphatidylethanolamine (1-18:1, 2-16:1) | endoplasmic reticulum membrane | 2.3.1.158 | LRO1 [I2GV90_TETBL] | -
PE (1-18:1, 2-16:1) diacylglycerol (1-18:0, 2-16:1) acyltransferase, ER membrane | diglyceride (1-18:0, 2-16:1) + phosphatidylethanolamine (1-18:1, 2-16:1) -> triglyceride (1-18:0, 2-16:1, 3-16:1) + 1-acylglycerophosphoethanolamine (18:1) | endoplasmic reticulum membrane | 2.3.1.158 | LRO1 [I2GV90_TETBL] | -
PC (1-16:0, 2-16:1) diacylglycerol (1-18:0, 2-16:1) acyltransferase, ER membrane (reversible) | triglyceride (1-18:0, 2-16:1, 3-16:1) + 1-acylglycerophosphocholine (16:0) -> diglyceride (1-18:0, 2-16:1) + phosphatidylcholine (1-16:0, 2-16:1) | endoplasmic reticulum membrane | 2.3.1.158 | LRO1 [I2GV90_TETBL] | -
PE (1-16:0, 2-18:1) diacylglycerol (1-18:0, 2-16:1) acyltransferase, ER membrane | diglyceride (1-18:0, 2-16:1) + phosphatidylethanolamine (1-16:0, 2-18:1) -> triglyceride (1-18:0, 2-16:1, 3-18:1) + 1-acylglycerophosphoethanolamine (16:0) | endoplasmic reticulum membrane | 2.3.1.158 | LRO1 [I2GV90_TETBL] | -
PE (1-16:1, 2-18:1) diacylglycerol (1-18:0, 2-16:1) acyltransferase, ER membrane (reversible) | triglyceride (1-18:0, 2-16:1, 3-18:1) + 1-acylglycerophosphoethanolamine (16:1) -> diglyceride (1-18:0, 2-16:1) + phosphatidylethanolamine (1-16:1, 2-18:1) | endoplasmic reticulum membrane | 2.3.1.158 | LRO1 [I2GV90_TETBL] | -
PE (1-16:1, 2-18:1) diacylglycerol (1-18:0, 2-16:1) acyltransferase, ER membrane | diglyceride (1-18:0, 2-16:1) + phosphatidylethanolamine (1-16:1, 2-18:1) -> triglyceride (1-18:0, 2-16:1, 3-18:1) + 1-acylglycerophosphoethanolamine (16:1) | endoplasmic reticulum membrane | 2.3.1.158 | LRO1 [I2GV90_TETBL] | -
PE (1-18:0, 2-18:1) diacylglycerol (1-18:0, 2-16:1) acyltransferase, ER membrane (reversible) | triglyceride (1-18:0, 2-16:1, 3-18:1) + 1-acylglycerophosphoethanolamine (18:0) -> diglyceride (1-18:0, 2-16:1) + phosphatidylethanolamine (1-18:0, 2-18:1) | endoplasmic reticulum membrane | 2.3.1.158 | LRO1 [I2GV90_TETBL] | -
PE (1-18:0, 2-18:1) diacylglycerol (1-18:0, 2-16:1) acyltransferase, ER membrane | diglyceride (1-18:0, 2-16:1) + phosphatidylethanolamine (1-18:0, 2-18:1) -> triglyceride (1-18:0, 2-16:1, 3-18:1) + 1-acylglycerophosphoethanolamine (18:0) | endoplasmic reticulum membrane | 2.3.1.158 | LRO1 [I2GV90_TETBL] | -
PE (1-18:1, 2-18:1) diacylglycerol (1-18:0, 2-16:1) acyltransferase, ER membrane (reversible) | triglyceride (1-18:0, 2-16:1, 3-18:1) + 1-acylglycerophosphoethanolamine (18:1) -> diglyceride (1-18:0, 2-16:1) + phosphatidylethanolamine (1-18:1, 2-18:1) | endoplasmic reticulum membrane | 2.3.1.158 | LRO1 [I2GV90_TETBL] | -
PE (1-18:1, 2-18:1) diacylglycerol (1-18:0, 2-16:1) acyltransferase, ER membrane | diglyceride (1-18:0, 2-16:1) + phosphatidylethanolamine (1-18:1, 2-18:1) -> triglyceride (1-18:0, 2-16:1, 3-18:1) + 1-acylglycerophosphoethanolamine (18:1) | endoplasmic reticulum membrane | 2.3.1.158 | LRO1 [I2GV90_TETBL] | -
PC (1-16:0, 2-18:1) diacylglycerol (1-18:0, 2-16:1) acyltransferase, ER membrane (reversible) | triglyceride (1-18:0, 2-16:1, 3-18:1) + 1-acylglycerophosphocholine (16:0) -> diglyceride (1-18:0, 2-16:1) + phosphatidylcholine (1-16:0, 2-18:1) | endoplasmic reticulum membrane | 2.3.1.158 | LRO1 [I2GV90_TETBL] | -
PC (1-16:0, 2-16:1) diacylglycerol (1-18:0, 2-16:1) acyltransferase, ER membrane | diglyceride (1-18:0, 2-16:1) + phosphatidylcholine (1-16:0, 2-16:1) -> triglyceride (1-18:0, 2-16:1, 3-16:1) + 1-acylglycerophosphocholine (16:0) | endoplasmic reticulum membrane | 2.3.1.158 | LRO1 [I2GV90_TETBL] | -
PC (1-18:0, 2-16:1) diacylglycerol (1-18:0, 2-16:1) acyltransferase, ER membrane (reversible) | triglyceride (1-18:0, 2-16:1, 3-16:1) + 1-acylglycerophosphocholine (18:0) -> diglyceride (1-18:0, 2-16:1) + phosphatidylcholine (1-18:0, 2-16:1) | endoplasmic reticulum membrane | 2.3.1.158 | LRO1 [I2GV90_TETBL] | -
PC (1-16:1, 2-16:1) diacylglycerol (1-18:0, 2-16:1) acyltransferase, ER membrane | diglyceride (1-18:0, 2-16:1) + phosphatidylcholine (1-16:1, 2-16:1) -> triglyceride (1-18:0, 2-16:1, 3-16:1) + 1-acylglycerophosphocholine (16:1) | endoplasmic reticulum membrane | 2.3.1.158 | LRO1 [I2GV90_TETBL] | -
PC (1-18:1, 2-16:1) diacylglycerol (1-18:0, 2-16:1) acyltransferase, ER membrane (reversible) | triglyceride (1-18:0, 2-16:1, 3-16:1) + 1-acylglycerophosphocholine (18:1) -> diglyceride (1-18:0, 2-16:1) + phosphatidylcholine (1-18:1, 2-16:1) | endoplasmic reticulum membrane | 2.3.1.158 | LRO1 [I2GV90_TETBL] | -
PC (1-18:0, 2-16:1) diacylglycerol (1-18:0, 2-16:1) acyltransferase, ER membrane | diglyceride (1-18:0, 2-16:1) + phosphatidylcholine (1-18:0, 2-16:1) -> triglyceride (1-18:0, 2-16:1, 3-16:1) + 1-acylglycerophosphocholine (18:0) | endoplasmic reticulum membrane | 2.3.1.158 | LRO1 [I2GV90_TETBL] | -